Organism: Massilia litorea. Proteins placed by automatic annotation (unreviewed entries).

Sub-pathway: D-glycero-alpha-D-manno-heptose 7-phosphate and D-glycero-beta-D-manno-heptose 7-phosphate from sedoheptulose 7-phosphate
Step 1 of 1: D-sedoheptulose-7-phosphate isomerase (EC 5.3.1.28). Genes: gmhA (LPB04_05645, A0A7L9U8L4)
  2 D-sedoheptulose 7-phosphate = D-glycero-alpha-D-manno-heptose 7-phosphate + D-glycero-beta-D-manno-heptose 7-phosphate [RHEA:27489]

Pathway: D-glycero-D-manno-heptose 7-phosphate biosynthesis (carbohydrate biosynthesis) in Massilia litorea.
